Phospholipid biosynthesis in Rhodobacter capsulatus SB 1003

Genome GCF_000021865.1 (Alphaproteobacteria); 5 of 8 orthologous groups present.

- PlsC, 1-acyl-sn-glycerol-3-phosphate acyltransferase (COG0204; EC 2.3.1.51): RCAP_RS08430 (WP_013067425.1, 219 aa), RCAP_RS14815 (WP_013068697.1, 276 aa), RCAP_RS15645 (WP_013068863.1, 243 aa)
- CdsA, CDP-diglyceride synthetase (COG0575; EC 2.7.7.41): RCAP_RS08075 (WP_013067352.1, 264 aa)
- Psd, Phosphatidylserine decarboxylase (COG0688; EC 4.1.1.65): RCAP_RS04585 (WP_080514577.1, 288 aa)
- PgsA, Phosphatidylglycerophosphate synthase (COG0558; EC 2.7.8.5): RCAP_RS02015 (WP_013066140.1, 209 aa)
- PgpA, Phosphatidylglycerophosphatase A (COG1267; EC 3.1.3.27): RCAP_RS08900 (WP_013067518.1, 164 aa)
Not found in this genome: PlsB (COG2937), Cls (COG1502), PgpB (COG0671)
